Polypeptide chain elongation in Devosia aurantiaca

Class: Protein biosynthesis. Proteins placed by automatic annotation (unreviewed entries).

Other members. Genes: efp (G5575_12470, A0A6M1T0E6)
